110505.10 (emmamglass/ProbioticsAndWomensHealth): Polycyclic aromatic hydrocarbon degradation
Organism: Mycobacterium heckeshornense
8 reactions and 11 genes.
The model file names no subsystems; reactions are grouped by the subsystem or pathway that their identifiers have in BiGG, VMH, KEGG or MetaCyc, so a group may be only a fragment of its pathway.
Identifiers like mrh:MycrhN_3200 are KEGG genes, often of other species, which seem to stand in for this genome's matching genes.

1. 3,4-Dihydroxyphthalate Carboxy-Lyase (3,4-Dihydroxybenzoate-Forming), EC 4.1.1.69
   3,4-Dihydroxyphthalate + H+ => CO2 + Protocatechuate  (cytosol)
   Genes: mrh:MycrhN_3200

2. R09227, EC 1.14.12.-
   Phthalate + NADH + O2 + H+ => Phthalate 3,4-cis-dihydrodiol + NAD  (cytosol)
   Genes: mhib:MHIB_21350 or msp:Mspyr1_01440 or msp:Mspyr1_01400

3. rxn03922, EC 1.13.11.-
   Phenanthrene-3,4-diol + O2 => 2-Hydroxy-2H-benzo[h]chromene-2-carboxylate + H+  (cytosol)
   Genes: mdu:MDUV_19420

4. rxn03921, EC 1.2.1.-
   1-Hydroxy-2-naphthaldehyde + H2O + NAD <=> NADH + 2 H+ + 1-Hydroxy-2-naphthoate  (cytosol)
   Genes: mkm:Mkms_5624

5. 1-Hydroxy-2-Naphthoate,Nadh:Oxygen Oxidoreductase (2-Hydroxylating, Decarboxylating), EC 1.14.13.1, 1.14.13.135
   1-Hydroxy-2-naphthoate + NADH + O2 + 2 H+ => 1,2-Naphthalenediol + H2O + NAD + CO2  (cytosol)
   Genes: ati:AL072_30680 or bju:BJ6T_02800

6. Phthalate,NADH:oxygen oxidoreductase (4,5-hydroxylating), EC 1.14.12.7
   Phthalate + NADH + O2 + H+ => Phthalate-4,5-cis-dihydrodiol + NAD  (cytosol)
   Genes: ceh:CEW89_13890

7. rxn06984, EC 1.13.11.-
   Phenanthrene + NADH + O2 + H+ => (+)-cis-3,4-Dihydrophenanthrene-3,4-diol + NAD  (cytosol)
   Genes: mkm:Mkms_5626

8. rxn07608, EC 1.13.-.-
   2,3-Dihydroxy-2'-carboxybiphenyl + O2 => 2-Hydroxy-6-oxo-6-(2-carboxyphenyl)-hexa-2,4-dienoate + H+  (cytosol)
   Genes: ag:BAC75997